EMBL GEMs Algoriella xinjiangensis XJ109: TCA cycle
Organism: Algoriella xinjiangensis XJ109
3 reactions and 3 genes.
The model file names no subsystems; reactions are grouped by the subsystem or pathway that their identifiers have in BiGG, VMH, KEGG or MetaCyc, so a group may be only a fragment of its pathway.

1. FRD5, EC 1.3.99.1
   Fumarate + Menaquinol 6 -> Succinate + Menaquinone 6  (cytosol)

2. Pyruvate dehydrogenase (dihydrolipoamide dehydrogenase) reversible, EC 1.8.1.4
   NAD+ + Dihydrolipoamide -> H+ + NADH + Lipoamide  (cytosol)
   Genes: WP_092905677.1 or WP_092905882.1

3. Oxoglutarate dehydrogenase (lipoamide), EC 1.2.4.2
   2-Oxoglutarate + H+ + Lipoamide <-> CO2 + S Succinyldihydrolipoamide  (cytosol)
   Genes: WP_092908122.1